Pathway: Fatty acid biosynthesis - Dehalococcoides sp. UCH007
KEGG pathway duc00061
Organism: Dehalococcoides sp. UCH007 (Prokaryotes > Bacteria > Chloroflexota > Dehalococcoides)
The steps and any description are KEGG's general ones. This genome's genes are matched to them by orthology.
Class: Metabolism > Lipid metabolism

Reactions
Acetyl-[acyl-carrier protein] + Malonyl-[acyl-carrier protein] => Acetoacetyl-[acp]. Acetyl-[acyl-carrier protein] + Malonyl-[acyl-carrier protein] <=> Acetoacetyl-[acp] + CO2 + Acyl-carrier protein (R04355, EC 2.3.1.179). Catalysed by 3-oxoacyl-[acyl-carrier-protein] synthase II: fabF (UCH007_08020).
Acetoacetyl-[acp] <=> (3R)-3-Hydroxybutanoyl-[acyl-carrier protein]. (3R)-3-Hydroxybutanoyl-[acyl-carrier protein] + NADP+ <=> Acetoacetyl-[acp] + NADPH + H+ (R04533, EC 1.1.1.100). Catalysed by 3-oxoacyl-[acyl-carrier protein] reductase: fabG (UCH007_10430).
But-2-enoyl-[acyl-carrier protein] <=> Butyryl-[acp]. Butyryl-[acp] + NAD+ <=> But-2-enoyl-[acyl-carrier protein] + NADH + H+ (R04429, EC 1.3.1.9). Catalysed by enoyl-[acyl-carrier protein] reductase I: UCH007_10380.
But-2-enoyl-[acyl-carrier protein] <=> Butyryl-[acp]. Butyryl-[acp] + NADP+ <=> But-2-enoyl-[acyl-carrier protein] + NADPH + H+ (R04430, EC 1.3.1.10). Catalysed by enoyl-[acyl-carrier protein] reductase I: UCH007_10380.
Butyryl-[acp] + Malonyl-[acyl-carrier protein] => 3-Oxohexanoyl-[acp]. Butyryl-[acp] + Malonyl-[acyl-carrier protein] <=> 3-Oxohexanoyl-[acp] + CO2 + Acyl-carrier protein (R04952, EC 2.3.1.179). Catalysed by 3-oxoacyl-[acyl-carrier-protein] synthase II: fabF.
3-Oxohexanoyl-[acp] <=> (3R)-3-Hydroxyhexanoyl-[acyl-carrier protein]. (3R)-3-Hydroxyhexanoyl-[acyl-carrier protein] + NADP+ <=> 3-Oxohexanoyl-[acp] + NADPH + H+ (R04953, EC 1.1.1.100). Catalysed by 3-oxoacyl-[acyl-carrier protein] reductase: fabG.
trans-Hex-2-enoyl-[acp] <=> Hexanoyl-[acp]. Hexanoyl-[acp] + NAD+ <=> trans-Hex-2-enoyl-[acp] + NADH + H+ (R04955, EC 1.3.1.9). Catalysed by enoyl-[acyl-carrier protein] reductase I: UCH007_10380.
trans-Hex-2-enoyl-[acp] <=> Hexanoyl-[acp]. Hexanoyl-[acp] + NADP+ <=> trans-Hex-2-enoyl-[acp] + NADPH + H+ (R04956, EC 1.3.1.10). Catalysed by enoyl-[acyl-carrier protein] reductase I: UCH007_10380.
Hexanoyl-[acp] + Malonyl-[acyl-carrier protein] => 3-Oxooctanoyl-[acp]. Hexanoyl-[acp] + Malonyl-[acyl-carrier protein] <=> 3-Oxooctanoyl-[acp] + CO2 + Acyl-carrier protein (R04957, EC 2.3.1.179). Catalysed by 3-oxoacyl-[acyl-carrier-protein] synthase II: fabF.
3-Oxooctanoyl-[acp] <=> (3R)-3-Hydroxyoctanoyl-[acyl-carrier protein]. (3R)-3-Hydroxyoctanoyl-[acyl-carrier protein] + NADP+ <=> 3-Oxooctanoyl-[acp] + NADPH + H+ (R04536, EC 1.1.1.100). Catalysed by 3-oxoacyl-[acyl-carrier protein] reductase: fabG.
trans-Oct-2-enoyl-[acp] <=> Octanoyl-[acp]. Octanoyl-[acp] + NAD+ <=> trans-Oct-2-enoyl-[acp] + NADH + H+ (R04958, EC 1.3.1.9). Catalysed by enoyl-[acyl-carrier protein] reductase I: UCH007_10380.
trans-Oct-2-enoyl-[acp] <=> Octanoyl-[acp]. Octanoyl-[acp] + NADP+ <=> trans-Oct-2-enoyl-[acp] + NADPH + H+ (R04959, EC 1.3.1.10). Catalysed by enoyl-[acyl-carrier protein] reductase I: UCH007_10380.
Octanoyl-[acp] + Malonyl-[acyl-carrier protein] => 3-Oxodecanoyl-[acp]. Octanoyl-[acp] + Malonyl-[acyl-carrier protein] <=> 3-Oxodecanoyl-[acp] + CO2 + Acyl-carrier protein (R04960, EC 2.3.1.179). Catalysed by 3-oxoacyl-[acyl-carrier-protein] synthase II: fabF.
3-Oxodecanoyl-[acp] <=> (3R)-3-Hydroxydecanoyl-[acyl-carrier protein]. (3R)-3-Hydroxydecanoyl-[acyl-carrier protein] + NADP+ <=> 3-Oxodecanoyl-[acp] + NADPH (R04534, EC 1.1.1.100). Catalysed by 3-oxoacyl-[acyl-carrier protein] reductase: fabG.
trans-Dec-2-enoyl-[acp] <=> Decanoyl-[acp]. Decanoyl-[acp] + NAD+ <=> trans-Dec-2-enoyl-[acp] + NADH + H+ (R04961, EC 1.3.1.9). Catalysed by enoyl-[acyl-carrier protein] reductase I: UCH007_10380.
trans-Dec-2-enoyl-[acp] <=> Decanoyl-[acp]. Decanoyl-[acp] + NADP+ <=> trans-Dec-2-enoyl-[acp] + NADPH + H+ (R04962, EC 1.3.1.10). Catalysed by enoyl-[acyl-carrier protein] reductase I: UCH007_10380.
Decanoyl-[acp] + Malonyl-[acyl-carrier protein] => 3-Oxododecanoyl-[acp]. Decanoyl-[acp] + Malonyl-[acyl-carrier protein] <=> 3-Oxododecanoyl-[acp] + CO2 + Acyl-carrier protein (R04963, EC 2.3.1.179). Catalysed by 3-oxoacyl-[acyl-carrier-protein] synthase II: fabF.
3-Oxododecanoyl-[acp] <=> (3R)-3-Hydroxydodecanoyl-[acyl-carrier protein]. (3R)-3-Hydroxydodecanoyl-[acyl-carrier protein] + NADP+ <=> 3-Oxododecanoyl-[acp] + NADPH + H+ (R04964, EC 1.1.1.100). Catalysed by 3-oxoacyl-[acyl-carrier protein] reductase: fabG.
trans-Dodec-2-enoyl-[acp] <=> Dodecanoyl-[acyl-carrier protein]. Dodecanoyl-[acyl-carrier protein] + NAD+ <=> trans-Dodec-2-enoyl-[acp] + NADH + H+ (R04724, EC 1.3.1.9). Catalysed by enoyl-[acyl-carrier protein] reductase I: UCH007_10380.
trans-Dodec-2-enoyl-[acp] <=> Dodecanoyl-[acyl-carrier protein]. Dodecanoyl-[acyl-carrier protein] + NADP+ <=> trans-Dodec-2-enoyl-[acp] + NADPH + H+ (R04725, EC 1.3.1.10). Catalysed by enoyl-[acyl-carrier protein] reductase I: UCH007_10380.
Dodecanoyl-[acyl-carrier protein] + Malonyl-[acyl-carrier protein] => 3-Oxotetradecanoyl-[acp]. Dodecanoyl-[acyl-carrier protein] + Malonyl-[acyl-carrier protein] <=> 3-Oxotetradecanoyl-[acp] + CO2 + Acyl-carrier protein (R04726, EC 2.3.1.179). Catalysed by 3-oxoacyl-[acyl-carrier-protein] synthase II: fabF.
3-Oxotetradecanoyl-[acp] <=> (3R)-3-Hydroxytetradecanoyl-[acyl-carrier protein]. (3R)-3-Hydroxytetradecanoyl-[acyl-carrier protein] + NADP+ <=> 3-Oxotetradecanoyl-[acp] + NADPH + H+ (R04566, EC 1.1.1.100). Catalysed by 3-oxoacyl-[acyl-carrier protein] reductase: fabG.
trans-Tetradec-2-enoyl-[acp] <=> Tetradecanoyl-[acp]. Tetradecanoyl-[acp] + NAD+ <=> trans-Tetradec-2-enoyl-[acp] + NADH + H+ (R04966, EC 1.3.1.9). Catalysed by enoyl-[acyl-carrier protein] reductase I: UCH007_10380.
trans-Tetradec-2-enoyl-[acp] <=> Tetradecanoyl-[acp]. Tetradecanoyl-[acp] + NADP+ <=> trans-Tetradec-2-enoyl-[acp] + NADPH + H+ (R04967, EC 1.3.1.10). Catalysed by enoyl-[acyl-carrier protein] reductase I: UCH007_10380.
Tetradecanoyl-[acp] + Malonyl-[acyl-carrier protein] => 3-Oxohexadecanoyl-[acp]. Tetradecanoyl-[acp] + Malonyl-[acyl-carrier protein] <=> 3-Oxohexadecanoyl-[acp] + CO2 + Acyl-carrier protein (R04968, EC 2.3.1.179). Catalysed by 3-oxoacyl-[acyl-carrier-protein] synthase II: fabF.
3-Oxohexadecanoyl-[acp] <=> (3R)-3-Hydroxypalmitoyl-[acyl-carrier protein]. (3R)-3-Hydroxypalmitoyl-[acyl-carrier protein] + NADP+ <=> 3-Oxohexadecanoyl-[acp] + NADPH + H+ (R04543, EC 1.1.1.100). Catalysed by 3-oxoacyl-[acyl-carrier protein] reductase: fabG.
trans-Hexadec-2-enoyl-[acp] <=> Hexadecanoyl-[acp]. Hexadecanoyl-[acp] + NAD+ <=> trans-Hexadec-2-enoyl-[acp] + NADH + H+ (R04969, EC 1.3.1.9). Catalysed by enoyl-[acyl-carrier protein] reductase I: UCH007_10380.
trans-Hexadec-2-enoyl-[acp] <=> Hexadecanoyl-[acp]. Hexadecanoyl-[acp] + NADP+ <=> trans-Hexadec-2-enoyl-[acp] + NADPH + H+ (R04970, EC 1.3.1.10). Catalysed by enoyl-[acyl-carrier protein] reductase I: UCH007_10380.
Malonyl-CoA => Malonyl-[acyl-carrier protein]. Malonyl-CoA + Acyl-carrier protein <=> CoA + Malonyl-[acyl-carrier protein] (R01626, EC 2.3.1.39). Catalysed by [acyl-carrier-protein] S-malonyltransferase: fabD (UCH007_10420).
Hexadecanoic acid => Palmitoyl-CoA. ATP + Hexadecanoic acid + CoA <=> AMP + Palmitoyl-CoA + Diphosphate (R01280, EC 6.2.1.3). Catalysed by long-chain-fatty-acid---CoA ligase: UCH007_07780, UCH007_08680.
Acyl-[acyl-carrier protein] + Malonyl-[acyl-carrier protein] => 3-Oxoacyl-[acyl-carrier protein]. Acyl-[acyl-carrier protein] + Malonyl-[acyl-carrier protein] <=> 3-Oxoacyl-[acyl-carrier protein] + CO2 + Acyl-carrier protein (R02768, EC 2.3.1.179). Catalysed by 3-oxoacyl-[acyl-carrier-protein] synthase II: fabF.
3-Oxoacyl-[acyl-carrier protein] <=> (3R)-3-Hydroxyacyl-[acyl-carrier protein]. (3R)-3-Hydroxyacyl-[acyl-carrier protein] + NADP+ <=> 3-Oxoacyl-[acyl-carrier protein] + NADPH + H+ (R02767, EC 1.1.1.100). Catalysed by 3-oxoacyl-[acyl-carrier protein] reductase: fabG.
trans-2,3-Dehydroacyl-[acyl-carrier protein] <=> Acyl-[acyl-carrier protein]. Acyl-[acyl-carrier protein] + NAD+ <=> trans-2,3-Dehydroacyl-[acyl-carrier protein] + NADH + H+ (R01403, EC 1.3.1.9). Catalysed by enoyl-[acyl-carrier protein] reductase I: UCH007_10380.
trans-2,3-Dehydroacyl-[acyl-carrier protein] <=> Acyl-[acyl-carrier protein]. Acyl-[acyl-carrier protein] + NADP+ <=> trans-2,3-Dehydroacyl-[acyl-carrier protein] + NADPH + H+ (R01404, EC 1.3.1.10). Catalysed by enoyl-[acyl-carrier protein] reductase I: UCH007_10380.
Hexadecanoyl-[acp] + Malonyl-[acyl-carrier protein] => 3-Oxostearoyl-[acp]. Hexadecanoyl-[acp] + Malonyl-[acyl-carrier protein] <=> 3-Oxostearoyl-[acp] + Acyl-carrier protein + CO2 (R07762, EC 2.3.1.179). Catalysed by 3-oxoacyl-[acyl-carrier-protein] synthase II: fabF.
3-Oxostearoyl-[acp] <=> (3R)-3-Hydroxyoctadecanoyl-[acyl-carrier protein]. 3-Oxostearoyl-[acp] + NADPH + H+ <=> (3R)-3-Hydroxyoctadecanoyl-[acyl-carrier protein] + NADP+ (R07763, EC 1.1.1.100). Catalysed by 3-oxoacyl-[acyl-carrier protein] reductase: fabG.
(2E)-Octadecenoyl-[acp] <=> Octadecanoyl-[acyl-carrier protein]. (2E)-Octadecenoyl-[acp] + NADH + H+ <=> Octadecanoyl-[acyl-carrier protein] + NAD+ (R07765, EC 1.3.1.9). Catalysed by enoyl-[acyl-carrier protein] reductase I: UCH007_10380.
Long-chain fatty acid => Long-chain acyl-CoA. ATP + Long-chain fatty acid + CoA <=> AMP + Diphosphate + Long-chain acyl-CoA (R00390, EC 6.2.1.3). Catalysed by long-chain-fatty-acid---CoA ligase: UCH007_07780, UCH007_08680.

Other genes on the map
acpP (UCH007_10450): acyl carrier protein [K02078]

Modules complete in this genome
beta-Oxidation, acyl-CoA synthesis (M00086)
